Reactions without an EC number in the metabolic network rhea_CRIGR of Cricetulus griseus (Chinese hamster) (Cricetulus barabensis griseus)

- H(+) (translocated) <=> H(+) [generic compartment 1]
- 3-oxohexadecasphinganine + CoA + CO2 <=> tetradecanoyl-CoA + H(+) + L-serine [generic compartment 1]. Genes: SPTC1_CRIGR
- 3-oxotetradecasphinganine + CoA + CO2 <=> dodecanoyl-CoA + H(+) + L-serine [generic compartment 1]. Genes: SPTC1_CRIGR
- 1-hexadecanoyl-sn-glycero-3-phosphocholine + (9Z)-octadecenoate + H(+) <=> 1-hexadecanoyl-2-(9Z-octadecenoyl)-sn-glycero-3-phosphocholine + H2O [generic compartment 1]. Genes: PLPL9_CRIGR
- (5Z,8Z,11Z,14Z)-eicosatetraenoate + H(+) + 1-hexadecanoyl-sn-glycero-3-phosphoethanolamine <=> 1-hexadecanoyl-2-(5Z,8Z,11Z,14Z-eicosatetraenoyl)-sn-glycero-3-phosphoethanolamine + H2O [generic compartment 1]. Genes: PLPL9_CRIGR
- hexadecanoate + H(+) + sn-glycerol 3-phosphocholine <=> 1-hexadecanoyl-sn-glycero-3-phosphocholine + H2O [generic compartment 1]. Genes: PLPL9_CRIGR
- (9Z)-octadecenoate + 1'-[1,2-di-(9Z-octadecenoyl)-sn-glycero-3-phospho]-3'-[1-(9Z-octadecenoyl)-sn-glycero-3-phospho]-glycerol + H(+) <=> 1',3'-bis[1,2-di-(9Z-octadecenoyl)-sn-glycero-3-phospho]-glycerol + H2O [generic compartment 1]. Genes: PLPL9_CRIGR
- (9Z)-octadecenoate + 1',3'-bis-[1-(9Z-octadecenoyl)-sn-glycero-3-phospho]-glycerol + H(+) <=> 1'-[1,2-di-(9Z-octadecenoyl)-sn-glycero-3-phospho]-3'-[1-(9Z-octadecenoyl)-sn-glycero-3-phospho]-glycerol + H2O [generic compartment 1]. Genes: PLPL9_CRIGR
- H(+) + acetate + 1-O-hexadecyl-sn-glycero-3-phosphocholine <=> 1-O-hexadecyl-2-acetyl-sn-glycero-3-phosphocholine + H2O [generic compartment 1]. Genes: PLPL9_CRIGR
- 1-hexadecanoyl-2-(9Z,12Z-octadecadienoyl)-sn-glycero-3-phosphocholine + H2O <=> 1-hexadecanoyl-sn-glycero-3-phosphocholine + (9Z,12Z)-octadecadienoate + H(+) [generic compartment 1]. Genes: PLPL9_CRIGR
- (5Z,8Z,11Z,14Z)-eicosatetraenoate + H(+) + sn-glycerol 3-phosphocholine <=> 2-(5Z,8Z,11Z,14Z)-eicosatetraenoyl-sn-glycero-3-phosphocholine + H2O [generic compartment 1]. Genes: PLPL9_CRIGR
- (5Z,8Z,11Z,14Z)-eicosatetraenoate + H(+) + sn-glycerol 3-phosphocholine <=> 1-(5Z,8Z,11Z,14Z-eicosatetraenoyl)-sn-glycero-3-phosphocholine + H2O [generic compartment 1]. Genes: PLPL9_CRIGR
- (5Z,8Z,11Z,14Z)-eicosatetraenoate + H(+) + 1-O-hexadecyl-sn-glycero-3-phosphocholine <=> 1-O-hexadecyl-2-(5Z,8Z,11Z,14Z)-eicosatetraenoyl-sn-glycero-3-phosphocholine + H2O [generic compartment 1]. Genes: PLPL9_CRIGR
- ethanolamine + 1-hexadecanoyl-2-(4Z,7Z,10Z,13Z,16Z,19Z-docosahexaenoyl)-sn-glycero-3-phosphoserine <=> 1-hexadecanoyl-2-(4Z,7Z,10Z,13Z,16Z,19Z-docosahexaenoyl)-sn-glycero-3-phosphoethanolamine + L-serine [generic compartment 1]. Genes: PTSS2_CRIGR
- ethanolamine + 1-octadecanoyl-2-(4Z,7Z,10Z,13Z,16Z,19Z-docosahexaenoyl)-sn-glycero-3-phosphoserine <=> 1-octadecanoyl-2-(4Z,7Z,10Z,13Z,16Z,19Z-docosahexaenoyl)-sn-glycero-3-phosphoethanolamine + L-serine [generic compartment 1]. Genes: PTSS2_CRIGR
- ethanolamine + 1-(1Z-octadecenyl)-2-(4Z,7Z,10Z,13Z,16Z,19Z-docosahexaenoyl)-sn-glycero-3-phospho-L-serine <=> 1-(1Z-octadecenyl)-2-(4Z,7Z,10Z,13Z,16Z,19Z-docosahexaenoyl)-sn-glycero-3-phosphoethanolamine + L-serine [generic compartment 1]. Genes: PTSS2_CRIGR
- ethanolamine + 1-octadecanoyl-2-(5Z,8Z,11Z,14Z)-eicosatetraenoyl-sn-glycero-3-phosphoserine <=> 1-octadecanoyl-2-(5Z,8Z,11Z,14Z)-eicosatetraenoyl-sn-glycero-3-phosphoethanolamine + L-serine [generic compartment 1]. Genes: PTSS2_CRIGR
- ethanolamine + 1-(1Z-octadecenyl)-2-(9Z-octadecenoyl)-sn-glycero-3-phospho-L-serine <=> 1-(1Z-octadecenyl)-2-(9Z-octadecenoyl)-sn-glycero-3-phosphoethanolamine + L-serine [generic compartment 1]. Genes: PTSS2_CRIGR
- ethanolamine + 1-(1Z-octadecenyl)-2-(5Z,8Z,11Z,14Z-eicosatetraenoyl)-sn-glycero-3-phospho-L-serine <=> 1-(1Z-octadecenyl)-2-(5Z,8Z,11Z,14Z- eicosatetraenoyl)-sn-glycero-3-phosphoethanolamine + L-serine [generic compartment 1]. Genes: PTSS2_CRIGR
- a 1,2-diacyl-sn-glycero-3-phospho-L-serine + choline <=> a 1,2-diacyl-sn-glycero-3-phosphocholine + L-serine [generic compartment 1]. Genes: Ptdss1
- GDP + a neolactoside III(3)-alpha-Fuc-nLc4Cer <=> GDP-beta-L-fucose + a neolactoside nLc4Cer [generic compartment 1]. Genes: FUT9_CRIGR
- GDP + a neolactoside IV(3)-alpha-Gal,III(3)-alpha-Fuc-nLc4Cer <=> GDP-beta-L-fucose + alpha-D-galactosyl-(1->3)-beta-D-galactosyl-(1->4)-N-acetyl-beta-D-glucosaminyl-(1->3)-beta-D-galactosyl-(1->4)-beta-D-glucosyl-(1<->1')-ceramide [generic compartment 1]. Genes: FUT9_CRIGR
- GDP + alpha-N-glycoloylneuraminosyl-(2->3)-beta-D-galactosyl-(1->4)-N-acetyl-beta-D-glucosaminyl-(1->3)-beta-D-galactosyl-(1->4)-[alpha-L-fucosyl-(1->3)]-N-acetyl-beta-D-glucosaminyl-(1->3)-beta-D-galactosyl-(1->4)-beta-D-glucosyl-(1<->1')-ceramide <=> GDP-beta-L-fucose + alpha-N-glycoloylneuraminosyl-(2->3)-beta-D-galactosyl-(1->4)-N-acetyl-beta-D-glucosaminyl-(1->3)-beta-D-galactosyl-(1->4)-N-acetyl-beta-D-glucosaminyl-(1->3)-beta-D-galactosyl-(1->4)-beta-D-glucosyl-(1<->1')-ceramide [generic compartment 1]. Genes: FUT9_CRIGR
- (9Z,12Z)-octadecadienoate + H(+) + 1'-[1,2-di-(9Z,12Z-octadecadienoyl)-sn-glycero-3-phospho]-3'-[1-(9Z,12Z-octadecadienoyl)-sn-glycero-3-phospho]-glycerol <=> 1',3'-bis-[1,2-di-(9Z,12Z-octadecadienoyl)-sn-glycero-3-phospho]-glycerol + H2O [generic compartment 1]. Genes: PLPL9_CRIGR
- 4-O-(ADP-D-ribosyl)-L-aspartyl-[protein] + nicotinamide <=> L-aspartyl-[protein] + NAD(+) [generic compartment 1]. Genes: PARP1_CRIGR
- L-threonyl-[protein] + AMP <=> 3-O-(5'-adenylyl)-L-threonyl-[protein] + H2O [generic compartment 1]. Genes: Ficd
- GDP + an alpha-Neu5Ac-(2->3)-beta-D-Gal-(1->4)-[alpha-L-Fuc-(1->3)]-beta-D-GlcNAc derivative <=> GDP-beta-L-fucose + an N-acetyl-alpha-neuraminyl-(2->3)-beta-D-galactosyl-(1->4)-N-acetyl-beta-D-glucosaminyl derivative [generic compartment 1]. Genes: FUT9_CRIGR
- 6-sulfo-alpha-D-glucosaminyl-[heparan sulfate](n) + adenosine 3',5'-bisphosphate <=> alpha-D-glucosaminyl-[heparan sulfate](n) + 3'-phosphoadenylyl sulfate [generic compartment 1]. Genes: H6ST1_CRIGR
- L-glutamyl-[protein] + NAD(+) <=> 5-O-(ADP-D-ribosyl)-L-glutamyl-[protein] + nicotinamide [generic compartment 1]. Genes: PARP1_CRIGR
- O-(ADP-D-ribosyl)-L-seryl-[protein] + nicotinamide <=> L-seryl-[protein] + NAD(+) [generic compartment 1]. Genes: PARP1_CRIGR
- L-tyrosyl-[protein] + NAD(+) <=> O-(ADP-D-ribosyl)-L-tyrosyl-[protein] + nicotinamide [generic compartment 1]. Genes: PARP1_CRIGR
- UDP + a neolactoside nLc6Cer <=> UDP-alpha-D-galactose + a neolactoside IV(3)-beta-GlcNAc-nLc4Cer [generic compartment 1]. Genes: B4galt3
- UDP + a beta-D-galactosyl-(1->4)-beta-D-glucosyl-(1<->1)-ceramide <=> UDP-alpha-D-galactose + a beta-D-glucosylceramide [generic compartment 1]. Genes: B4galt3
- 1-octadecanoyl-2-(15-hydroxy-(5Z,8Z,11Z,13E)-eicosatetraenoyl)-sn-glycero-3-phosphoethanolamine + H2O <=> 15-hydroxy-(5Z,8Z,11Z,13E)-eicosatetraenoate + H(+) + 1-octadecanoyl-sn-glycero-3-phosphoethanolamine [generic compartment 1]. Genes: PLPL9_CRIGR
- cholesterol + (9Z)-hexadecenoyl-CoA <=> CoA + cholesteryl (9Z)-hexadecenoate [generic compartment 1]. Genes: SOAT1_CRIGR
- cholesterol + (11Z)-octadecenoyl-CoA <=> CoA + cholesteryl (11Z)-octadecenoate [generic compartment 1]. Genes: SOAT1_CRIGR
- cholesteryl (7Z)-octadecenoate + CoA <=> cholesterol + (7Z)-octadecenoyl-CoA [generic compartment 1]. Genes: SOAT1_CRIGR
- L-cysteinyl-[protein] + S-nitroso-L-cysteinyl-[GAPDH] <=> L-cysteinyl-[GAPDH] + S-nitroso-L-cysteinyl-[protein] [generic compartment 1]. Genes: G3P_CRIGR
- S-nitrosoglutathione + NADPH + H(+) <=> NADP(+) + S-(hydroxysulfenamide)glutathione [generic compartment 1]. Genes: Akr1a1
- GDP + an alpha-Neu5Ac-(2->3)-beta-D-Gal-(1->4)-beta-D-GlcNAc-(1->3)-beta-D-Gal-(1->4)-[alpha-L-Fuc-(1->3)]-beta-D-GlcNAc derivative <=> an alpha-Neu5Ac-(2->3)-beta-D-Gal-(1->4)-beta-D-GlcNAc-(1->3)-beta-D-Gal-(1->4)-beta-D-GlcNAc derivative + GDP-beta-L-fucose [generic compartment 1]. Genes: FUT9_CRIGR
- [3Fe-4S](1+)-[protein] + Fe(2+)-[Dph3] <=> [3Fe-4S](0)-[protein] + Fe(3+)-[Dph3] [generic compartment 1]. Genes: DPH3_CRIGR
- NADH + 2 [3Fe-4S](0)-[protein] + 2 Fe(2+)-[Dph3] <=> NAD(+) + 2 unnamed compound MNXM1532155 (id of the beta release) + 2 unnamed compound MNXM1532156 (id of the beta release) [generic compartment 1]. Genes: DPH3_CRIGR
- L-histidyl-[protein] + NAD(+) <=> N(tele)-(ADP-D-ribosyl)-L-histidyl-[protein] + nicotinamide [generic compartment 1]. Genes: PARP1_CRIGR
- GDP + beta-D-Gal-(1->4)-[alpha-L-Fuc-(1->3)]-beta-D-GlcNAc-(1->3)-beta-D-Gal-(1->4)-D-Glc + H(+) <=> GDP-beta-L-fucose + beta-D-Gal-(1->4)-beta-D-GlcNAc-(1->3)-beta-D-Gal-(1->4)-D-Glc [generic compartment 1]. Genes: FUT9_CRIGR
- GDP + an alpha-L-Fuc-(1->2)-beta-D-Gal-(1->4)-[alpha-L-Fuc-(1->3)]-beta-D-GlcNAc derivative <=> GDP-beta-L-fucose + an alpha-L-Fuc-(1->2)-beta-D-Gal-(1->4)-beta-D-GlcNAc derivative [generic compartment 1]. Genes: FUT9_CRIGR
- [N-acetyl-alpha-D-neuraminosyl-(2->8)](n) + CMP-N-acetyl-beta-neuraminate <=> CMP + [N-acetyl-alpha-D-neuraminosyl-(2->8)](n+1) [generic compartment 1]. Genes: SIA8D_CRIGR
- a 3'-end ribonucleotide-RNA + a ribonucleoside 5'-phosphate <=> a 3'-end ribonucleotidyl-ribonucleotide-RNA + H2O [generic compartment 1]. Genes: RPB1_CRIGR
- NADP(+) + sulfinamide-CoA <=> NADPH + H(+) + S-nitroso-CoA [generic compartment 1]. Genes: Akr1a1
- 2-oxo-3-sulfanylpropanoate + NH4(+) + H2O2 <=> D-cysteine + O2 + H2O [generic compartment 1]. Genes: OXDA_CRIGR
- [protein]-peptidylproline (omega=0) <=> [protein]-peptidylproline (omega=180) [generic compartment 1]. Genes: PPIA_CRIGR
